Acetyl-CoA biosynthesis in Hyphomicrobium album

Class: Metabolic intermediate biosynthesis. Proteins placed by automatic annotation (unreviewed entries).

Sub-pathway: acetyl-CoA from acetate
Step 1 of 2: acetate kinase (EC 2.7.2.1). Genes: ackA (GIW81_06085, A0A6I3KHP5)
  acetate + ATP = acetyl phosphate + ADP [RHEA:11352]
